Histidine metabolism - Pectobacterium carotovorum subsp. carotovorum PCC21
KEGG pathway pcc00340
Organism: Pectobacterium carotovorum subsp. carotovorum PCC21 (Prokaryotes > Bacteria > Enterobacteria > Pectobacterium)
The steps and any description are KEGG's general ones. This genome's genes are matched to them by orthology.
Class: Metabolism > Amino acid metabolism

Histidine biosynthesis, PRPP => histidine (module M00026, complete in this genome):
1. 5-Phospho-alpha-D-ribose 1-diphosphate <=> 1-(5-Phospho-D-ribosyl)-ATP. 1-(5-Phospho-D-ribosyl)-ATP + Diphosphate <=> ATP + 5-Phospho-alpha-D-ribose 1-diphosphate (R01071, EC 2.4.2.17). Catalysed by ATP phosphoribosyltransferase: PCC21_017520.
2. 1-(5-Phospho-D-ribosyl)-ATP => Phosphoribosyl-AMP. 1-(5-Phospho-D-ribosyl)-ATP + H2O <=> Phosphoribosyl-AMP + Diphosphate (R04035, EC 3.6.1.31). Catalysed by phosphoribosyl-AMP cyclohydrolase / phosphoribosyl-ATP pyrophosphohydrolase: PCC21_017450.
3. Phosphoribosyl-AMP => 5-(5-Phospho-D-ribosylaminoformimino)-1-(5-phosphoribosyl)-imidazole-4-carboxamide. Phosphoribosyl-AMP + H2O <=> 5-(5-Phospho-D-ribosylaminoformimino)-1-(5-phosphoribosyl)-imidazole-4-carboxamide (R04037, EC 3.5.4.19). Catalysed by phosphoribosyl-AMP cyclohydrolase / phosphoribosyl-ATP pyrophosphohydrolase: PCC21_017450.
4. 5-(5-Phospho-D-ribosylaminoformimino)-1-(5-phosphoribosyl)-imidazole-4-carboxamide <=> N-(5'-Phospho-D-1'-ribulosylformimino)-5-amino-1-(5''-phospho-D-ribosyl)-4-imidazolecarboxamide (R04640, EC 5.3.1.16). Catalysed by phosphoribosylformimino-5-aminoimidazole carboxamide ribotide isomerase: PCC21_017470.
5. N-(5'-Phospho-D-1'-ribulosylformimino)-5-amino-1-(5''-phospho-D-ribosyl)-4-imidazolecarboxamide => D-erythro-1-(Imidazol-4-yl)glycerol 3-phosphate. N-(5'-Phospho-D-1'-ribulosylformimino)-5-amino-1-(5''-phospho-D-ribosyl)-4-imidazolecarboxamide + L-Glutamine <=> D-erythro-1-(Imidazol-4-yl)glycerol 3-phosphate + 1-(5'-Phosphoribosyl)-5-amino-4-imidazolecarboxamide + L-Glutamate (R04558, EC 4.3.2.10). Catalysed by imidazole glycerol-phosphate synthase subunit HisF: PCC21_017460; imidazole glycerol-phosphate synthase subunit HisH: PCC21_017480.
6. D-erythro-1-(Imidazol-4-yl)glycerol 3-phosphate => 3-(Imidazol-4-yl)-2-oxopropyl phosphate. D-erythro-1-(Imidazol-4-yl)glycerol 3-phosphate <=> 3-(Imidazol-4-yl)-2-oxopropyl phosphate + H2O (R03457, EC 4.2.1.19). Catalysed by imidazoleglycerol-phosphate dehydratase / histidinol-phosphatase: PCC21_017490.
7. 3-(Imidazol-4-yl)-2-oxopropyl phosphate <=> L-Histidinol phosphate. L-Histidinol phosphate + 2-Oxoglutarate <=> 3-(Imidazol-4-yl)-2-oxopropyl phosphate + L-Glutamate (R03243, EC 2.6.1.9). Catalysed by histidinol-phosphate aminotransferase: PCC21_017500, PCC21_021100.
8. L-Histidinol phosphate => L-Histidinol. L-Histidinol phosphate + H2O <=> L-Histidinol + Orthophosphate (R03013, EC 3.1.3.15). Catalysed by imidazoleglycerol-phosphate dehydratase / histidinol-phosphatase: PCC21_017490; histidinol-phosphatase: PCC21_022160.
9. L-Histidinol => L-Histidinal. L-Histidinol + NAD+ <=> L-Histidinal + NADH + H+ (R03012, EC 1.1.1.23). Catalysed by histidinol dehydrogenase: PCC21_017510.
10. L-Histidinal => L-Histidine. L-Histidinal + H2O + NAD+ <=> L-Histidine + NADH + H+ (R01163, EC 1.1.1.23). Catalysed by histidinol dehydrogenase: PCC21_017510.

Compounds on the reference map, across all species:
L-Glutamate; 2-Oxoglutarate; L-Aspartate; 5-Phospho-alpha-D-ribose 1-diphosphate; L-Histidine; Carnosine; Histamine; N-Formimino-L-glutamate; Urocanate; L-Histidinol; N-Formyl-L-aspartate; N-Formyl-L-glutamate; L-Histidinol phosphate; N(pi)-Methyl-L-histidine; beta-Alanyl-N(pi)-methyl-L-histidine; 3-(Imidazol-4-yl)-2-oxopropyl phosphate; L-Histidinal; 1-(5-Phospho-D-ribosyl)-ATP; Phosphoribosyl-AMP; Imidazole-4-acetate; Imidazol-5-yl-pyruvate; N-Formimino-L-aspartate; 4-Imidazolone-5-propanoate; 1-(5-Phosphoribosyl)imidazole-4-acetate; D-erythro-1-(Imidazol-4-yl)glycerol 3-phosphate; 1-(5'-Phosphoribosyl)-5-amino-4-imidazolecarboxamide; 5-(5-Phospho-D-ribosylaminoformimino)-1-(5-phosphoribosyl)-imidazole-4-carboxamide; N-(5'-Phospho-D-1'-ribulosylformimino)-5-amino-1-(5''-phospho-D-ribosyl)-4-imidazolecarboxamide; N-Methylhistamine; Imidazole-4-acetaldehyde; (1-Ribosylimidazole)-4-acetate; 4-Imidazolone-5-acetate; 4-(beta-Acetylaminoethyl)imidazole; Hydantoin-5-propionate; Imidazole lactate; Ergothioneine; Thiourocanic acid; 4-Oxoglutaramate; Hercynine; Methylimidazole acetaldehyde; Methylimidazoleacetic acid; N-Carbamyl-L-glutamate; Isoglutamine; Formylisoglutamine; Dihydrourocanate; S-(Hercyn-2-yl)-L-cysteine S-oxide; gamma-L-Glutamyl-S-(hercyn-2-yl)-L-cysteine S-oxide

Modules complete in this genome:
Histidine biosynthesis, PRPP => histidine (M00026)

Related pathways:
Pentose phosphate pathway; Purine metabolism; Alanine, aspartate and glutamate metabolism
